One subsystem of AGORA2 Bacillus megaterium NCT 2, a genome-scale metabolic model of Bacillus megaterium NCT 2, version 2.01: 12 reactions and 18 genes.

1. 3,4-Dihydroxy-2-butanone-4-phosphate synthase, EC 4.1.99.12
   D-ribulose 5-phosphate(2-) => 3,4-dihydroxy-2-butanone 4-phosphate + Formate + H+  (cytosol)
   Genes: 1138452.3.1123_6.peg

2. riboflavin synthase, EC 2.5.1.9
   4-(1-D-Ribitylamino)-5-aminouracil + 3,4-dihydroxy-2-butanone 4-phosphate => 6,7-Dimethyl-8-(1-D-ribityl)lumazine + 2 H2O + phosphate  (cytosol)
   Genes: 1138452.3.1124_8.peg

3. riboflavin synthase, EC 2.5.1.9
   2 6,7-Dimethyl-8-(1-D-ribityl)lumazine => 4-(1-D-Ribitylamino)-5-aminouracil + Riboflavin  (cytosol)
   Genes: 1138452.3.1122_10.peg

4. Riboflavin Kinase, EC 2.7.1.26
   ATP + Riboflavin => ADP + FMN + H+  (cytosol)
   Genes: 1138452.3."1760_17_19.peg or 1138452.3.3261_17_19.peg or 1138452.3.3685_19_17.peg or 1138452.3.4815_17_19".peg

5. FMN Adenylyltransferase, EC 2.7.7.2
   ATP + FMN + H+ => FAD + Diphosphate  (cytosol)
   Genes: 1138452.3."1760_17_19.peg or 1138452.3.3261_17_19.peg or 1138452.3.3685_19_17.peg or 1138452.3.4815_17_19".peg

6. FMN reductase, EC 1.5.1.29
   FMN + H+ + NADH => Reduced FMN + NAD+  (cytosol)
   Genes: OEA_RS04310 or OEA_RS09815

7. diaminohydroxyphosphoribosylaminopryrimidine deaminase (25drapp), EC 3.5.4.26
   2,5-Diamino-6-(ribosylamino)-4-(3H)-pyrimidinone 5-phosphate + H2O + H+ => 5-Amino-6-(5-phosphoribosylamino)uracil + Ammonium  (cytosol)
   Genes: 1138452.3.1651_2_5.peg

8. 5-amino-6-(5-phosphoribosylamino)uracil reductase, EC 1.1.1.193
   5-Amino-6-(5-phosphoribosylamino)uracil + H+ + NADPH => 5-Amino-6-(5-phosphoribitylamino)uracil + NADP+  (cytosol)
   Genes: 1138452.3.1651_2_5.peg

9. Ferroxidase, EC 1.16.3.1
   4 Fe2+ + 4 H+ + O2 => 4 Fe3+ + 2 H2O  (cytosol)
   Genes: OEA_RS12455 or OEA_RS03525

10. GTP cyclohydrolase II, EC 3.5.4.25
   GTP + 3 H2O => 2,5-Diamino-6-hydroxy-4-(5-phosphoribosylamino)-pyrimidine + Formate + 2 H+ + Diphosphate  (cytosol)
   Genes: 1138452.3."1123_6.peg or 1138452.3.1650".peg

11. diaminohydroxyphosphoribosylaminopyrimidine deaminase, EC 3.5.4.26
   2,5-Diamino-6-hydroxy-4-(5-phosphoribosylamino)-pyrimidine + H2O + H+ => 5-Amino-6-(5-phosphoribosylamino)uracil + Ammonium  (cytosol)
   Genes: OEA_RS18325 and OEA_RS18325

12. GTP diphosphokinase, EC 2.7.6.5
   ATP + GTP => AMP + Guanosine 3-diphosphate 5-triphosphate + H+  (cytosol)
   Genes: OEA_RS04725 or (OEA_RS24455 or OEA_RS15845)

Genes: 1138452.3.1651_2_5.peg, 1138452.3.1123_6.peg, OEA_RS18325, OEA_RS12455, OEA_RS03525, 1138452.3."1760_17_19.peg, 1138452.3.3261_17_19.peg, 1138452.3.3685_19_17.peg, 1138452.3.4815_17_19".peg, OEA_RS04310, OEA_RS09815, 1138452.3."1123_6.peg, 1138452.3.1650".peg, OEA_RS04725, OEA_RS24455, OEA_RS15845, 1138452.3.1124_8.peg, 1138452.3.1122_10.peg

Subsystem: Vitamin B2 metabolism